# Vesicle trafficking > post-Golgi trafficking > clathrin coated vesicle (CCV) machinery > AP-4 vacuole cargo adaptor complex > small subunit sigma (AP4S)

Organism: Oryza alta
Source: MapMan bin assignment (PLAZA 5.0)

Genes assigned to this bin (2):
- GWHGAZTO007857
- GWHGAZTO060554

Identifier: 22.3.1.5.4
Parent bin: Vesicle trafficking > post-Golgi trafficking > clathrin coated vesicle (CCV) machinery > AP-4 vacuole cargo adaptor complex
